# Carbapenem biosynthesis - Streptococcus anginosus SA1
KEGG pathway sans00332
Organism: Streptococcus anginosus SA1 (Prokaryotes > Bacteria > Bacilli > Streptococcus)
Derived from the reference map by orthology, which does not show that the pathway is active here.
Class: Metabolism > Biosynthesis of other secondary metabolites

Carbapenems are broad-spectrum beta-lactam antibiotics, which are often considered as the antibiotics of last resort. A naturally occurring carbapenem, thienamycin, was first discovered in Streptomyces cattleya. This diagram shows how a simple carbapenem, carbapenem-3-carboxylate, is synthesized from malonyl-CoA and pyrroline-5-carboxylate. For structurally complex carbapenems, such as thienamycin, olivanic acid, epi-thienamycin and carbapenems of the OA-6129 group, uncertainty remains about the mechanism and timing for the inversion of the C-5 carbapenam bridgehead, the desaturation of the C-2/C-3 bond and the attachment of the C-2 and C-6 side chains.

## Reactions
- L-Glutamate => L-Glutamyl 5-phosphate. ATP + L-Glutamate <=> ADP + L-Glutamyl 5-phosphate (R00239, EC 2.7.2.11). Catalysed by glutamate 5-kinase: DK43_06315.
- L-Glutamyl 5-phosphate => L-Glutamate 5-semialdehyde. L-Glutamate 5-semialdehyde + Orthophosphate + NADP+ <=> L-Glutamyl 5-phosphate + NADPH + H+ (R03313, EC 1.2.1.41). Catalysed by glutamate-5-semialdehyde dehydrogenase: DK43_06310.
